LPS lipid A biosynthesis in Legionella nautarum

Class: Bacterial outer membrane biogenesis. Proteins placed by automatic annotation (unreviewed entries).

Member: UDP-N-acetylglucosamine diphosphorylase (EC 2.7.7.23); glucosamine-1-phosphate N-acetyltransferase (EC 2.3.1.157). Genes: glmU (Lnau_1592, A0A0W0WWB4)
  N-acetyl-alpha-D-glucosamine 1-phosphate + UTP + H(+) = UDP-N-acetyl-alpha-D-glucosamine + diphosphate [RHEA:13509]
  alpha-D-glucosamine 1-phosphate + acetyl-CoA = N-acetyl-alpha-D-glucosamine 1-phosphate + CoA + H(+) [RHEA:13725]
Member: UDP-3-O-(3-hydroxymyristoyl)glucosamine N-acyltransferase (EC 2.3.1.191). Genes: lpxD_2 (Lnau_2099, A0A0W0WND5), lpxD_1 (Lnau_0369, A0A0W0X2T3)
  a UDP-3-O-[(3R)-3-hydroxyacyl]-alpha-D-glucosamine + a (3R)-hydroxyacyl-[ACP] = a UDP-2-N,3-O-bis[(3R)-3-hydroxyacyl]-alpha-D-glucosamine + holo-[ACP] + H(+) [RHEA:53836]
Member: lipid-A-disaccharide synthase (EC 2.4.1.182). Genes: lpxB (Lnau_1226, A0A0W0WVA3)
  a lipid X + a UDP-2-N,3-O-bis[(3R)-3-hydroxyacyl]-alpha-D-glucosamine = a lipid A disaccharide + UDP + H(+) [RHEA:67828]
